# RNA biosynthesis > organelle machinery > RNA polymerase activities > plastid-encoded RNA polymerase (PEP) complex > regulatory co-factor components > component TAC18

Organism: Oryza sativa ssp. japonica
Source: MapMan bin assignment (PLAZA 5.0)

Genes assigned to this bin (1):
- LOC107278175 (uncharacterized LOC107278175)

Identifier: 15.6.1.2.3.8
Parent bin: RNA biosynthesis > organelle machinery > RNA polymerase activities > plastid-encoded RNA polymerase (PEP) complex > regulatory co-factor components
